Pathway: Aminobenzoate degradation - Janibacter melonis
KEGG pathway jme00627
Organism: Janibacter melonis (Prokaryotes > Bacteria > Actinomycetota > Janibacter)
Derived from the reference map by orthology, which does not show that the pathway is active here.
Class: Metabolism > Xenobiotics biodegradation and metabolism

Reactions:
* Benzoyl phosphate => Benzoate. Benzoyl phosphate + H2O <=> Benzoate + Orthophosphate (R01421, EC 3.6.1.7). Catalysed by acylphosphatase: EEW87_010030.
* Crotonoyl-CoA => (S)-3-Hydroxybutanoyl-CoA. (S)-3-Hydroxybutanoyl-CoA <=> Crotonoyl-CoA + H2O (R03026, EC 4.2.1.17). Catalysed by enoyl-CoA hydratase: EEW87_010405.
* Thiobenzamide => Thiobenzamide S-oxide. Thiobenzamide + Oxygen + NADPH + H+ <=> Thiobenzamide S-oxide + NADP+ + H2O (R07836, EC 1.14.13.-). Catalysed by monooxygenase: EEW87_000540.
* Thiobenzamide S-oxide => Thiobenzamide S,S-dioxide. Thiobenzamide S-oxide + NADPH + H+ + Oxygen <=> Thiobenzamide S,S-dioxide + NADP+ + H2O (R07837, EC 1.14.13.-). Catalysed by monooxygenase: EEW87_000540.
* Benzamide => Benzoate. Benzamide + H2O <=> Benzoate + Ammonia (R05590, EC 3.5.1.4). Catalysed by amidase: EEW87_001565.
